A KEGG organism pathway
Organism: Candidatus Nitrospira neomarina (Prokaryotes > Bacteria > Nitrospirota > Nitrospira)
Projected from a reference pathway through KEGG orthologs, so not all of it need apply to this organism.
Only part of this genome's gene assignments is listed here.

Reaction sequence 1:
(1) GTP => Formamidopyrimidine nucleoside triphosphate. GTP + H2O <=> Formamidopyrimidine nucleoside triphosphate (R00428, EC 3.5.4.16). Catalysed by GTP cyclohydrolase IA: folE (PQG83_12555).
(2) Formamidopyrimidine nucleoside triphosphate => 2,5-Diaminopyrimidine nucleoside triphosphate. Formamidopyrimidine nucleoside triphosphate + H2O <=> 2,5-Diaminopyrimidine nucleoside triphosphate + Formate (R05046, EC 3.5.4.16). Catalysed by GTP cyclohydrolase IA: folE.
(3) 2,5-Diaminopyrimidine nucleoside triphosphate <=> 2,5-Diamino-6-(5'-triphosphoryl-3',4'-trihydroxy-2'-oxopentyl)-amino-4-oxopyrimidine (R05048, EC 3.5.4.16). Catalysed by GTP cyclohydrolase IA: folE.
(4) 2,5-Diamino-6-(5'-triphosphoryl-3',4'-trihydroxy-2'-oxopentyl)-amino-4-oxopyrimidine => 7,8-Dihydroneopterin 3'-triphosphate. 7,8-Dihydroneopterin 3'-triphosphate + H2O <=> 2,5-Diamino-6-(5'-triphosphoryl-3',4'-trihydroxy-2'-oxopentyl)-amino-4-oxopyrimidine (R04639, EC 3.5.4.16). Catalysed by GTP cyclohydrolase IA: folE.
(5) 7,8-Dihydroneopterin 3'-triphosphate => 6-Carboxy-5,6,7,8-tetrahydropterin. 7,8-Dihydroneopterin 3'-triphosphate + H2O <=> 6-Carboxy-5,6,7,8-tetrahydropterin + Acetaldehyde + Triphosphate (R09959, EC 4.1.2.50). Catalysed by 6-pyruvoyltetrahydropterin/6-carboxytetrahydropterin synthase: PQG83_12560, PQG83_13275.
(6) 6-Carboxy-5,6,7,8-tetrahydropterin => 7-Carboxy-7-carbaguanine. 6-Carboxy-5,6,7,8-tetrahydropterin <=> 7-Carboxy-7-carbaguanine + Ammonia (R10002, EC 4.3.99.3). Catalysed by 7-carboxy-7-deazaguanine synthase: queE (PQG83_14675).
(7) 7-Carboxy-7-carbaguanine => 7-Cyano-7-carbaguanine. 2 ATP + Ammonia + 7-Carboxy-7-carbaguanine <=> 2 AMP + 2 Diphosphate + 7-Cyano-7-carbaguanine (R09978, EC 6.3.4.20). Catalysed by 7-cyano-7-deazaguanine synthase: queC (PQG83_05035).
(8) 7-Cyano-7-carbaguanine => 7-Aminomethyl-7-carbaguanine. 7-Aminomethyl-7-carbaguanine + 2 NADP+ <=> 7-Cyano-7-carbaguanine + 2 NADPH + 2 H+ (R07605, EC 1.7.1.13). Catalysed by 7-cyano-7-deazaguanine reductase: queF (PQG83_19570).

Reaction sequence 2:
(1) GTP => (8S)-3',8-Cyclo-7,8-dihydroguanosine 5'-triphosphate. GTP + S-Adenosyl-L-methionine + Reduced acceptor <=> (8S)-3',8-Cyclo-7,8-dihydroguanosine 5'-triphosphate + 5'-Deoxyadenosine + L-Methionine + Acceptor (R09394, EC 4.1.99.22). Catalysed by GTP 3',8-cyclase: moaA (PQG83_03080).
(2) (8S)-3',8-Cyclo-7,8-dihydroguanosine 5'-triphosphate => Precursor Z. (8S)-3',8-Cyclo-7,8-dihydroguanosine 5'-triphosphate + H2O <=> Precursor Z + Diphosphate (R11372, EC 4.6.1.17). Catalysed by cyclic pyranopterin monophosphate synthase: moaC (PQG83_03065).
(3) Precursor Z => Molybdopterin. Precursor Z + 2 Thiocarboxy-[sulfur-carrier protein] <=> Molybdopterin + 2 Sulfur-carrier protein (R09395, EC 2.8.1.12). Catalysed by molybdopterin synthase catalytic subunit: PQG83_03075.
(4) Molybdopterin => Adenylated molybdopterin. ATP + Molybdopterin <=> Diphosphate + Adenylated molybdopterin (R09726, EC 2.7.7.75). Catalysed by molybdopterin adenylyltransferase: PQG83_04500.
(5) Adenylated molybdopterin => Molybdoenzyme molybdenum cofactor. Adenylated molybdopterin + Molybdate <=> Molybdoenzyme molybdenum cofactor + AMP + H2O (R09735, EC 2.10.1.1). Catalysed by molybdopterin molybdotransferase: PQG83_06070.

Reaction sequence 3 (genes listed for only part of it):
(1) GTP => Formamidopyrimidine nucleoside triphosphate. Reaction R00428 (folE), as in step 1 of reaction sequence 1.
(2) Formamidopyrimidine nucleoside triphosphate => 2,5-Diaminopyrimidine nucleoside triphosphate. Reaction R05046 (folE), as in step 2 of reaction sequence 1.
(3) 2,5-Diaminopyrimidine nucleoside triphosphate => 2,5-Diamino-6-(5'-triphosphoryl-3',4'-trihydroxy-2'-oxopentyl)-amino-4-oxopyrimidine. Reaction R05048 (folE), as in step 3 of reaction sequence 1.
(4) 2,5-Diamino-6-(5'-triphosphoryl-3',4'-trihydroxy-2'-oxopentyl)-amino-4-oxopyrimidine => 7,8-Dihydroneopterin 3'-triphosphate. Reaction R04639 (folE), as in step 4 of reaction sequence 1.
(5) 7,8-Dihydroneopterin 3'-triphosphate => Dihydroneopterin phosphate. Reaction R04638.
(6) Dihydroneopterin phosphate => 7,8-Dihydroneopterin. Reaction R04621.
  Alternative to steps 5-6: 7,8-Dihydroneopterin 3'-triphosphate => 7,8-Dihydroneopterin. 7,8-Dihydroneopterin 3'-triphosphate + 3 H2O <=> 7,8-Dihydroneopterin + 3 Orthophosphate (R04620, EC 3.1.3.1). Catalysed by alkaline phosphatase D: PQG83_16605.
(7) 7,8-Dihydroneopterin => 6-(Hydroxymethyl)-7,8-dihydropterin. Reaction R03504.
(8) 6-(Hydroxymethyl)-7,8-dihydropterin => 6-Hydroxymethyl-7,8-dihydropterin diphosphate. ATP + 6-(Hydroxymethyl)-7,8-dihydropterin <=> AMP + 6-Hydroxymethyl-7,8-dihydropterin diphosphate (R03503, EC 2.7.6.3). Catalysed by 2-amino-4-hydroxy-6-hydroxymethyldihydropteridine diphosphokinase: folK (PQG83_12910).
(9) From the product of step 7: 6-(Hydroxymethyl)-7,8-dihydropterin => Dihydropteroate. 6-(Hydroxymethyl)-7,8-dihydropterin + 4-Aminobenzoate <=> Dihydropteroate + H2O (R03066, EC 2.5.1.15). Catalysed by dihydropteroate synthase: folP (PQG83_19160).
(10) From the product of step 8: 6-Hydroxymethyl-7,8-dihydropterin diphosphate => Dihydropteroate. 6-Hydroxymethyl-7,8-dihydropterin diphosphate + 4-Aminobenzoate <=> Diphosphate + Dihydropteroate (R03067, EC 2.5.1.15). Catalysed by dihydropteroate synthase: folP.
(11) Dihydropteroate => Dihydrofolate. ATP + Dihydropteroate + L-Glutamate <=> ADP + Orthophosphate + Dihydrofolate (R02237, EC 6.3.2.12, 6.3.2.17). Catalysed by dihydrofolate synthase / folylpolyglutamate synthase: PQG83_03090.
(12) Dihydrofolate <=> Tetrahydrofolate. Reaction R00936 or R00939.

Further reactions:
  GTP => 2,5-Diamino-6-(5-phospho-D-ribosylamino)pyrimidin-4(3H)-one. GTP + 4 H2O <=> Formate + 2,5-Diamino-6-(5-phospho-D-ribosylamino)pyrimidin-4(3H)-one + 2 Orthophosphate (R00425, EC 3.5.4.25). Catalysed by 3,4-dihydroxy 2-butanone 4-phosphate synthase / GTP cyclohydrolase II: PQG83_05470.
  7,8-Dihydroneopterin 3'-triphosphate => 6-Pyruvoyltetrahydropterin. 7,8-Dihydroneopterin 3'-triphosphate <=> 6-Pyruvoyltetrahydropterin + Triphosphate (R04286, EC 4.2.3.12). Catalysed by 6-pyruvoyltetrahydropterin/6-carboxytetrahydropterin synthase: PQG83_12560, PQG83_13275.
  Tetrahydrofolate <=> THF-L-glutamate. ATP + Tetrahydrofolate + L-Glutamate <=> ADP + Orthophosphate + THF-L-glutamate (R00942, EC 6.3.2.17). Catalysed by dihydrofolate synthase / folylpolyglutamate synthase: PQG83_03090.
  4a-Hydroxytetrahydrobiopterin => Dihydrobiopterin. 4a-Hydroxytetrahydrobiopterin <=> Dihydrobiopterin + H2O (R04734, EC 4.2.1.96). Catalysed by 4a-hydroxytetrahydrobiopterin dehydratase: PQG83_14020.
  Molybdoenzyme molybdenum cofactor => Guanylyl molybdenum cofactor. Molybdoenzyme molybdenum cofactor + GTP <=> Guanylyl molybdenum cofactor + Diphosphate (R11581, EC 2.7.7.77). Catalysed by molybdenum cofactor guanylyltransferase: PQG83_11255.
  Chorismate => 4-Amino-4-deoxychorismate. Chorismate + 2 L-Glutamine + H2O <=> 4-Amino-4-deoxychorismate + 2 L-Glutamate + Ammonia (R12939, EC 2.6.1.123). Catalysed by 4-amino-4-deoxychorismate synthase (2-amino-4-deoxychorismate-forming) component II: PQG83_05385; 4-amino-4-deoxychorismate synthase (2-amino-4-deoxychorismate-forming) component I: PQG83_12965.
  THF-polyglutamate <=> THF-polyglutamate. ATP + THF-polyglutamate(n) + L-Glutamate <=> ADP + Orthophosphate + THF-polyglutamate(n+1) (R04241, EC 6.3.2.17). Catalysed by dihydrofolate synthase / folylpolyglutamate synthase: PQG83_03090.

Name of this pathway: Folate biosynthesis - Candidatus Nitrospira neomarina
KEGG pathway nneo00790
Class: Metabolism > Metabolism of cofactors and vitamins

Modules complete in this genome:
  Molybdenum cofactor biosynthesis, GTP => molybdenum cofactor (M00880)
  PreQ1 biosynthesis, GTP => 7-Aminomethyl-7-deazaguanine (M00988)
